Organism: Clostridium combesii. Proteins placed by automatic annotation (unreviewed entries).

Sub-pathway: D-glyceraldehyde 3-phosphate and glycerone phosphate from D-tagatose 6-phosphate
Step 1 of 2: tagatose-6-phosphate kinase (EC 2.7.1.144). Genes: pfkB (CS538_14290, A0A2G7HEV4), pfkB (CS538_03230, A0A2G7HKU7)
  D-tagatofuranose 6-phosphate + ATP = D-tagatofuranose 1,6-bisphosphate + ADP + H(+) [RHEA:12420]

Not placed at a step:
Other members. Genes: CS538_03225 (A0A2G7HKA3)

Pathway: D-tagatose 6-phosphate degradation (carbohydrate metabolism) in Clostridium combesii.
